Organism: Panicum hallii
Source: MapMan bin assignment (PLAZA 5.0)

Genes assigned to this bin (1):
- Pahal.1G027700

MapMan bin: Coenzyme metabolism > NAD/NADP biosynthesis > de-novo pathway > aspartate oxidase
Identifier: 7.9.1.1
Parent bin: Coenzyme metabolism > NAD/NADP biosynthesis > de-novo pathway
